Organism: Olivibacter domesticus. Proteins placed by automatic annotation (unreviewed entries).

Other members. Genes: SAMN05661044_05194 (A0A1H7YBX4)

Pathway: purine nucleoside salvage (purine metabolism) in Olivibacter domesticus.
